Organism: Neptunomonas concharum. Proteins placed by automatic annotation (unreviewed entries).

Sub-pathway: (S)-malate from isocitrate
Step 2 of 2: malate synthase (EC 2.3.3.9). Genes: glcB (F0U83_01610, A0A5P1R778)
  glyoxylate + acetyl-CoA + H2O = (S)-malate + CoA + H(+) [RHEA:18181]

Pathway: glyoxylate cycle (carbohydrate metabolism) in Neptunomonas concharum.
